Organism: Staphylococcus carnosus subsp. carnosus TM300. Proteins placed by automatic annotation (unreviewed entries).

Member: ribonucleoside-diphosphate reductase (EC 1.17.4.1). Genes: nrdE (Sca_0379, B9DK29), nrdF (Sca_0380, B9DK30)
  a 2'-deoxyribonucleoside 5'-diphosphate + [thioredoxin]-disulfide + H2O = a ribonucleoside 5'-diphosphate + [thioredoxin]-dithiol [RHEA:23252]

Pathway: DNA replication (genetic information processing) in Staphylococcus carnosus subsp. carnosus TM300.
